MapMan bin: 5 > 2 > 11 > 2 > 4 > 2
Species: Solanum tuberosum
Database: MapMan bin assignment (Mercator4 v7, UniTato)
Identifier: 5.2.11.2.4.2
Parent bin: Lipid metabolism > glycerolipid metabolism > glycerolipid degradation > phospholipase activities > phospholipase D activities

Genes assigned to this bin (3):
- Soltu.DM.01G032650
- Soltu.DM.08G026790
- Soltu.DM.10G006880
